Nortriptyline Action Pathway (SMP0126345, PW127940)

Organism: Homo sapiens
Category: Metabolite Pathway / Drug Action

Summary
Nortriptyline is a tricyclic antidepressant used to treat major depression. Nortriptyline hydrochloride, the active metabolite of amitriptyline, is a tricyclic antidepressant (TCA). This drug is also used off-label and it includes the treatment of chronic pain, myofascial pain, neuralgia, and irritable bowel syndrome. Nortriptyline exerts antidepressant functions by inhibiting the reuptake of serotonin and norepinephrine in the neurons. It is possible by its binding to the sodium-dependent noradrenaline transporter and to the sodium-dependent serotonin transporter. This drug displays a more selective reuptake inhibition for noradrenaline, which may explain increased symptom improvement after nortriptyline therapy. As with other tricyclics, nortriptyline displays an affinity for other receptors including mACh receptors, histamine receptors, and 5-HT receptors, in addition to other receptors. This drug is administered as a tablet or as an oral solution.

Reactions among these elements
1. 5-Hydroxy-L-tryptophan => Serotonin + Carbon dioxide; catalysed by Aromatic-L-amino-acid decarboxylase (DDC)
2. L-Tyrosine => L-Dopa; catalysed by Tyrosine 3-monooxygenase (TH)

Proteins
5-hydroxytryptamine receptor 2A (HTR2A, P28223); 5-hydroxytryptamine receptor 2C (HTR2C, P28335); Alpha-1A adrenergic receptor (ADRA1A, P35348); Beta-1 adrenergic receptor (ADRB1, P08588); Beta-2 adrenergic receptor (ADRB2, P07550); Sodium-dependent noradrenaline transporter (SLC6A2, P23975); Sodium-dependent serotonin transporter (SLC6A4, P31645); Voltage-dependent P/Q-type calcium channel subunit alpha-1A (CACNA1A, O00555); Voltage-dependent L-type calcium channel subunit beta-1 (CACNB1, Q02641); Voltage-dependent calcium channel subunit alpha-2/delta-2 (CACNA2D2, Q9NY47); Synaptic vesicular amine transporter (SLC18A2, Q05940); Aromatic-L-amino-acid decarboxylase (DDC, P20711); Dopamine beta-hydroxylase (DBH, P09172); Tyrosine 3-monooxygenase (TH, P07101); Tryptophan 5-hydroxylase 1 (TPH1, P17752)

Compounds and other labels in the diagram
4a-Hydroxytetrahydrobiopterin; 5-Hydroxy-L-tryptophan; Ascorbic acid; Copper; Dehydroascorbic acid; Dihydrobiopterin; Dopamine; L-Dopa; L-Tryptophan; L-Tyrosine; Norepinephrine; Nortriptyline; Pyridoxal 5'-phosphate; Pyrroloquinoline quinone; Serotonin; Tetrahydrobiopterin

References
PMID 29126136, PMID 10401446, PMID 2050651, PMID 17471183, PMID 7366812, PMID 7855217, PMID 8863842, PMID 9537821, PMID 2590185, PMID 1612608, PMID 1540578, PMID 10490716, PMID 15164053, PMID 3443096, PMID 2887169, PMID 2882428